Pathway: Aminoacyl-tRNA biosynthesis - Candidatus Methylopumilus universalis
KEGG pathway muv00970
Organism: Candidatus Methylopumilus universalis (Prokaryotes > Bacteria > Betaproteobacteria > Methylopumilus)
Projected from a reference pathway through KEGG orthologs, so not all of it need apply to this organism.
Only part of this genome's gene assignments is listed here.
Class: Genetic Information Processing > Translation

[Reactions]
L-Alanine => L-Alanyl-tRNA. ATP + L-Alanine + tRNA(Ala) <=> AMP + Diphosphate + L-Alanyl-tRNA (R03038, EC 6.1.1.7). Catalysed by alanyl-tRNA synthetase: alaS (FIT94_05175).
L-Asparaginyl-tRNA(Asn) => L-Aspartyl-tRNA(Asn). L-Asparaginyl-tRNA(Asn) + L-Glutamate + Orthophosphate + ADP <=> L-Aspartyl-tRNA(Asn) + L-Glutamine + ATP + H2O (R04212, EC 6.3.5.6). Catalysed by aspartyl-tRNA(Asn)/glutamyl-tRNA(Gln) amidotransferase subunit A: gatA (FIT94_06100); aspartyl-tRNA(Asn)/glutamyl-tRNA(Gln) amidotransferase subunit B: gatB (FIT94_06095); aspartyl-tRNA(Asn)/glutamyl-tRNA(Gln) amidotransferase subunit C: gatC (FIT94_06105).
Glutaminyl-tRNA => L-Glutamyl-tRNA(Gln). Glutaminyl-tRNA + L-Glutamate + Orthophosphate + ADP <=> L-Glutamyl-tRNA(Gln) + L-Glutamine + ATP + H2O (R03905, EC 6.3.5.7). Catalysed by aspartyl-tRNA(Asn)/glutamyl-tRNA(Gln) amidotransferase subunit A: gatA; aspartyl-tRNA(Asn)/glutamyl-tRNA(Gln) amidotransferase subunit B: gatB; aspartyl-tRNA(Asn)/glutamyl-tRNA(Gln) amidotransferase subunit C: gatC.
Glycine => Glycyl-tRNA(Gly). ATP + Glycine + tRNA(Gly) <=> AMP + Diphosphate + Glycyl-tRNA(Gly) (R03654, EC 6.1.1.14). Catalysed by glycyl-tRNA synthetase alpha chain: glyQ (FIT94_05030).
L-Histidine => L-Histidyl-tRNA(His). ATP + L-Histidine + tRNA(His) <=> AMP + Diphosphate + L-Histidyl-tRNA(His) (R03655, EC 6.1.1.21). Catalysed by histidyl-tRNA synthetase: hisS (FIT94_03990).
L-Isoleucine => L-Isoleucyl-tRNA(Ile). ATP + L-Isoleucine + tRNA(Ile) <=> AMP + Diphosphate + L-Isoleucyl-tRNA(Ile) (R03656, EC 6.1.1.5). Catalysed by isoleucyl-tRNA synthetase: ileS (FIT94_01580).
L-Lysine => L-Lysyl-tRNA. ATP + L-Lysine + tRNA(Lys) <=> AMP + Diphosphate + L-Lysyl-tRNA (R03658, EC 6.1.1.6). Catalysed by lysyl-tRNA synthetase, class II: lysS (FIT94_04660).
L-Methionine => L-Methionyl-tRNA. ATP + L-Methionine + tRNA(Met) <=> AMP + Diphosphate + L-Methionyl-tRNA (R03659, EC 6.1.1.10). Catalysed by methionyl-tRNA synthetase: metG (FIT94_02830).
L-Phenylalanine => L-Phenylalanyl-tRNA(Phe). ATP + L-Phenylalanine + tRNA(Phe) <=> AMP + Diphosphate + L-Phenylalanyl-tRNA(Phe) (R03660, EC 6.1.1.20). Catalysed by phenylalanyl-tRNA synthetase alpha chain: pheS (FIT94_02350).
L-Proline => L-Prolyl-tRNA(Pro). ATP + L-Proline + tRNA(Pro) <=> AMP + Diphosphate + L-Prolyl-tRNA(Pro) (R03661, EC 6.1.1.15). Catalysed by prolyl-tRNA synthetase: FIT94_01325.
L-Serine => L-Seryl-tRNA(Ser). ATP + L-Serine + tRNA(Ser) <=> AMP + Diphosphate + L-Seryl-tRNA(Ser) (R03662, EC 6.1.1.11). Catalysed by seryl-tRNA synthetase: serS (FIT94_02950).
L-Threonine => L-Threonyl-tRNA(Thr). ATP + L-Threonine + tRNA(Thr) <=> AMP + Diphosphate + L-Threonyl-tRNA(Thr) (R03663, EC 6.1.1.3). Catalysed by threonyl-tRNA synthetase: thrS (FIT94_02330).
L-Aspartate => L-Aspartyl-tRNA(Asp). tRNA(Asp) + L-Aspartate + ATP <=> L-Aspartyl-tRNA(Asp) + Diphosphate + AMP (R05577, EC 6.1.1.12). Catalysed by aspartyl-tRNA synthetase: aspS (FIT94_05975).
L-Glutamate => L-Glutamyl-tRNA(Glu). tRNA(Glu) + L-Glutamate + ATP <=> L-Glutamyl-tRNA(Glu) + Diphosphate + AMP (R05578, EC 6.1.1.17). Catalysed by glutamyl-tRNA synthetase: gltX (FIT94_03935).
L-Serine => L-Seryl-tRNA(Sec). ATP + L-Serine + tRNA(Sec) <=> AMP + Diphosphate + L-Seryl-tRNA(Sec) (R08218, EC 6.1.1.11). Catalysed by seryl-tRNA synthetase: serS.
